A KEGG organism pathway
Organism: Gimesia benthica (Prokaryotes > Bacteria > Planctomycetota > Gimesia)
The steps and any description are KEGG's general ones. This genome's genes are matched to them by orthology.

[Reaction sequence 1]
1. Sulfate <=> Adenylyl sulfate. ATP + Sulfate <=> Diphosphate + Adenylyl sulfate (R00529, EC 2.7.7.4). Catalysed by sulfate adenylyltransferase: F1728_28910.
2. Adenylyl sulfate => 3'-Phosphoadenylyl sulfate. ATP + Adenylyl sulfate <=> ADP + 3'-Phosphoadenylyl sulfate (R00509, EC 2.7.1.25). Catalysed by adenylylsulfate kinase: cysC (F1728_21740).
3. 3'-Phosphoadenylyl sulfate => Sulfite. Thioredoxin + 3'-Phosphoadenylyl sulfate <=> Thioredoxin disulfide + Sulfite + Adenosine 3',5'-bisphosphate (R02021, EC 1.8.4.8). Catalysed by phosphoadenosine phosphosulfate reductase: F1728_26010.
4. Sulfite <=> Hydrogen sulfide. Hydrogen sulfide + 6 Oxidized ferredoxin + 3 H2O <=> Sulfite + 6 Reduced ferredoxin + 6 H+ (R00859, EC 1.8.7.1). Catalysed by sulfite reductase (ferredoxin): F1728_26080.

[Reaction sequence 2]
1. L-Serine => O-Acetyl-L-serine. L-Serine + Acetyl-CoA <=> O-Acetyl-L-serine + CoA (R00586, EC 2.3.1.30). Catalysed by serine O-acetyltransferase: F1728_16760, F1728_29780.
2. O-Acetyl-L-serine + Hydrogen sulfide => L-Cysteine. O-Acetyl-L-serine + Hydrogen sulfide <=> L-Cysteine + Acetate (R00897, EC 2.5.1.47). Catalysed by cysteine synthase: cysK (F1728_15855).

[Further reactions]
* 3'-Phosphoadenylyl sulfate => Adenylyl sulfate. 3'-Phosphoadenylyl sulfate + H2O <=> Adenylyl sulfate + Orthophosphate (R00508, EC 3.1.3.7). Catalysed by 3'(2'), 5'-bisphosphate nucleotidase: F1728_08730; bifunctional oligoribonuclease and PAP phosphatase NrnA: F1728_02495.
* Hydrogen sulfide => Polysulfide. n Hydrogen sulfide + n Quinone <=> Polysulfide + n Hydroquinone (R10152, EC 1.8.5.4). Catalysed by sulfide:quinone oxidoreductase: F1728_30355.
* Methanethiol => Dimethyl sulfide. S-Adenosyl-L-methionine + Methanethiol <=> S-Adenosyl-L-homocysteine + Dimethyl sulfide (R11546, EC 2.1.1.334). Catalysed by methanethiol S-methyltransferase: F1728_06855.
* L-Homoserine => O-Succinyl-L-homoserine. Succinyl-CoA + L-Homoserine <=> CoA + O-Succinyl-L-homoserine (R01777, EC 2.3.1.46). Catalysed by homoserine O-acetyltransferase/O-succinyltransferase: F1728_21855.

Name of this pathway: Sulfur metabolism - Gimesia benthica
KEGG pathway gim00920
Class: Metabolism > Energy metabolism

[Modules complete in this genome]
* Cysteine biosynthesis, serine => cysteine (M00021)
* Assimilatory sulfate reduction, sulfate => H2S (M00176)
